DNA replication in Rodentibacter rarus

Class: Genetic information processing. Proteins placed by automatic annotation (unreviewed entries).

Member: ribonucleoside-diphosphate reductase (EC 1.17.4.1). Genes: BKK50_06500 (A0A1V3IL77)
  a 2'-deoxyribonucleoside 5'-diphosphate + [thioredoxin]-disulfide + H2O = a ribonucleoside 5'-diphosphate + [thioredoxin]-dithiol [RHEA:23252]
Other members. Genes: BKK50_06505 (A0A1V3IL78)
